Organism: Spiroplasma syrphidicola EA-1. Proteins placed by automatic annotation (unreviewed entries).

Member: acyl phosphate:glycerol-3-phosphate acyltransferase (EC 2.3.1.275). Genes: plsY (SSYRP_v1c05590, R4UE34)
  an acyl phosphate + sn-glycerol 3-phosphate = a 1-acyl-sn-glycero-3-phosphate + phosphate [RHEA:34075]
Member: phosphate acyltransferase (EC 2.3.1.274). Genes: plsX (SSYRP_v1c08650, R4UEU6)
  a fatty acyl-[ACP] + phosphate = an acyl phosphate + holo-[ACP] [RHEA:42292]

Pathway: phospholipid metabolism (lipid metabolism) in Spiroplasma syrphidicola EA-1.
